Organism: Novipirellula galeiformis. Proteins placed by automatic annotation (unreviewed entries).

Other members. Genes: lplA (Pla52o_44890, A0A5C6CB10)

Pathway: protein lipoylation via exogenous pathway (protein modification) in Novipirellula galeiformis.
